Organism: Durio zibethinus
Source: MapMan bin assignment (PLAZA 5.0)

Genes assigned to this bin (1):
- Duzib052G0010

MapMan bin: Coenzyme metabolism > phylloquinone biosynthesis > 1,4-dihydroxy-2-naphtoate-phytyltransferase (MenA/ABC4)
Identifier: 7.14.7
Parent bin: Coenzyme metabolism > phylloquinone biosynthesis
